Tryptophan metabolism - Methylophaga pinxianii
KEGG pathway mpin00380
Organism: Methylophaga pinxianii (Prokaryotes > Bacteria > other Gammaproteobacteria > Methylophaga)
Projected from a reference pathway through KEGG orthologs, so not all of it need apply to this organism.
Class: Metabolism > Amino acid metabolism

Reactions:
* 3-Hydroxyanthranilate => Cinnavalininate. 2 3-Hydroxyanthranilate + 4 Oxygen <=> Cinnavalininate + 2 Superoxide + 2 Hydrogen peroxide + 2 H+ (R02670, EC 1.11.1.6). Catalysed by catalase: LGT42_000935, LGT42_001995.
* 2-Oxoadipate => Glutaryl-CoA. 2-Oxoadipate + CoA + NAD+ <=> Glutaryl-CoA + CO2 + NADH + H+ (R01933, EC 1.2.1.-). Catalysed by dihydrolipoyl dehydrogenase: lpdA (LGT42_008250).
